Organism: Solanum lycopersicum
Source: MapMan bin assignment (PLAZA 5.0)

Polypeptide (21):
- LOC101248254 (protein GAST1-like)
- LOC101248656 (cypmaclein-like)
- LOC101251077 (gibberellin-regulated protein 6)
- LOC101252867 (protein GAST1-like)
- LOC101254978 (peamaclein-like)
- LOC101255275 (peamaclein)
- LOC101256861 (gibberellin-regulated protein 10)
- LOC101259800 (cypmaclein)
- LOC101260098 (uncharacterized LOC101260098)
- LOC104645411 (peamaclein)
- RSI-1 (protein RSI-1)
- SN2 (snakin-2)
- Solyc04g078195.1
- Solyc05g006160.4
- Solyc06g007890.3
- Solyc06g007910.4
- Solyc06g007920.3
- Solyc06g069790.4
- Solyc08g005620.3
- Solyc11g017440.3
- Solyc12g042505.1

MapMan bin: Phytohormone action > signalling peptides > CRP (cysteine-rich-peptide) category > GASA/GAST-peptide activity
Identifier: 11.10.2.1
Parent bin: Phytohormone action > signalling peptides > CRP (cysteine-rich-peptide) category
Child terms with annotated genes: Phytohormone action > signalling peptides > CRP (cysteine-rich-peptide) category > GASA/GAST-peptide activity > GASA-precursor polypeptide (21)
